Organism: Calamus simplicifolius
Source: MapMan bin assignment (PLAZA 5.0)

Genes assigned to this bin (2):
- CALSI_Maker00024305
- CALSI_Maker00036788

MapMan bin: Protein biosynthesis > translation initiation > Pre-Initiation Complex (PIC) module > eIF3 mRNA-to-PIC binding complex > component eIF3g
Identifier: 17.4.1.3.7
Parent bin: Protein biosynthesis > translation initiation > Pre-Initiation Complex (PIC) module > eIF3 mRNA-to-PIC binding complex
